Putrescine biosynthesis II

Organism: Cucumis sativus
Source: Plant Reactome R-CSA-1119304; GO: obsolete putrescine biosynthetic process from arginine (GO:0033388)

Inferred computationally, by protein orthology, from the curated rice pathway; names of forms and residue numbers follow that pathway's proteins.

Parent pathway: Amine and polyamine biosynthesis

Steps in order:

1. Arginine decarboxylase
L-Arg -> CO2 + AGM
Location: cytosol
Catalyst: ADC, arginine decarboxylase activity (EC 4.1.1.19)
Where:
  L-Arg = L-argininium(1+)
  AGM = agmatinium(2+)
Leads to: step 2

2. Agmatine deiminase
AGM + H2O -> NH3 + N-Carbamoylputrescine
Location: cytosol
Catalyst: LOC101210752, agmatine deiminase activity (EC 3.5.3.12)
Leads to: step 3

3. N-carbamoylputrescine amidase
N-Carbamoylputrescine + H2O -> Putrescine + CO2 + NH3
Location: cytosol
Catalyst: Csa_1G166770, N-carbamoylputrescine amidase activity (EC 3.5.1.53)
Where:
  Putrescine = 1,4-butanediammonium
Leads on, in another pathway, to: Spermidine synthase (in Spermidine biosynthesis)

Genes (3): ADC, Csa_1G166770, LOC101210752